# Biosynthesis of unsaturated fatty acids - Caulobacter flavus
KEGG pathway cfh01040
Organism: Caulobacter flavus (Prokaryotes > Bacteria > Alphaproteobacteria > Caulobacter)
The steps and any description are KEGG's general ones. This genome's genes are matched to them by orthology.
Class: Metabolism > Lipid metabolism

Reactions
* Palmitoyl-CoA => Hexadecanoic acid. Palmitoyl-CoA + H2O <=> CoA + Hexadecanoic acid (R01274, EC 3.1.2.2, 3.1.2.20, 3.1.2.-). Catalysed by acyl-CoA thioesterase I: C1707_11020, C1707_15045; acyl-CoA thioesterase II: C1707_06400; acyl-CoA thioesterase: C1707_02025.
